Glycogen metabolism in Caenorhabditis remanei

Class: Glycan biosynthesis. Proteins placed by automatic annotation (unreviewed entries).

Other members. Genes: CRE_25134 (E3LT41), CRE_29916 (E3MM65), CRE_29917 (E3MM67), FL82_10271 (A0A260ZB64), FL82_03683 (A0A261AIX9)
